Organism: Lotus japonicus
Source: MapMan bin assignment (PLAZA 5.0)

Genes assigned to this bin (3):
- Lj2g0002199
- Lj2g0002848
- Lj5g0010949

MapMan bin: Phytohormone action > cytokinin > transport > cytokinin transporter (ABCG14)
Identifier: 11.4.4.1
Parent bin: Phytohormone action > cytokinin > transport
